Triacylglycerol biosynthesis in Moelleriella libera RCEF 2490

Class: Glycerolipid metabolism. Proteins placed by automatic annotation (unreviewed entries).

Member: diacylglycerol O-acyltransferase (EC 2.3.1.20). Genes: AAL_04955 (A0A168B5Z2)
  an acyl-CoA + a 1,2-diacyl-sn-glycerol = a triacyl-sn-glycerol + CoA [RHEA:10868]
